Dimethylallyl diphosphate biosynthesis in Luteimonas viscosa

Class: Isoprenoid biosynthesis. Proteins placed by automatic annotation (unreviewed entries).

Sub-pathway: dimethylallyl diphosphate from (2E)-4-hydroxy-3-methylbutenyl diphosphate
Step 1 of 1: 4-hydroxy-3-methylbut-2-enyl diphosphate reductase (EC 1.17.7.4). Genes: ispH (FZO89_14970, A0A5D4XH51)
  dimethylallyl diphosphate + 2 oxidized [2Fe-2S]-[ferredoxin] + H2O = (2E)-4-hydroxy-3-methylbut-2-enyl diphosphate + 2 reduced [2Fe-2S]-[ferredoxin] + 2 H(+) [RHEA:24825]
  isopentenyl diphosphate + 2 oxidized [2Fe-2S]-[ferredoxin] + H2O = (2E)-4-hydroxy-3-methylbut-2-enyl diphosphate + 2 reduced [2Fe-2S]-[ferredoxin] + 2 H(+) [RHEA:24488]
